Ectoine biosynthesis in Paenibacillus macerans

Class: Amine and polyamine biosynthesis. Proteins placed by automatic annotation (unreviewed entries).

Sub-pathway: L-ectoine from L-aspartate 4-semialdehyde
Step 1 of 3: diaminobutyrate--2-oxoglutarate transaminase (EC 2.6.1.76). Genes: DJ90_4090 (A0A091A314)
  L-2,4-diaminobutanoate + 2-oxoglutarate = L-aspartate 4-semialdehyde + L-glutamate [RHEA:11160]
